L-leucine biosynthesis in Pseudoduganella namucuonensis

Class: Amino-acid biosynthesis. Proteins placed by automatic annotation (unreviewed entries).

Sub-pathway: L-leucine from 3-methyl-2-oxobutanoate
Step 1 of 4: 2-isopropylmalate synthase (EC 2.3.3.13). Genes: leuA (SAMN05216552_1012128, A0A1I7JPN0), leuA (SAMN05216552_104116, A0A1I7LWK4)
  3-methyl-2-oxobutanoate + acetyl-CoA + H2O = (2S)-2-isopropylmalate + CoA + H(+) [RHEA:21524]
Step 2 of 4: 3-isopropylmalate dehydratase (EC 4.2.1.33). Genes: leuC (SAMN05216552_1003329, A0A1I7GHM7), leuD (SAMN05216552_1003330, A0A1I7GHP0), leuC (SAMN05216552_100951, A0A1I7IUD5), leuD (SAMN05216552_100953, A0A1I7IUI3), leuD (SAMN05216552_102773, A0A1I7LDZ1), leuC (SAMN05216552_102772, A0A1I7LE12)
  (2R,3S)-3-isopropylmalate = (2S)-2-isopropylmalate [RHEA:32287]
Step 3 of 4: 3-isopropylmalate dehydrogenase (EC 1.1.1.85). Genes: leuB (SAMN05216552_100954, A0A1I7IUN8)
  (2R,3S)-3-isopropylmalate + NAD(+) = 4-methyl-2-oxopentanoate + CO2 + NADH [RHEA:32271]
Step 4 of 4: branched-chain-amino-acid transaminase (EC 2.6.1.42). Genes: SAMN05216552_10428 (A0A1I7LXL3)
  L-leucine + 2-oxoglutarate = 4-methyl-2-oxopentanoate + L-glutamate [RHEA:18321]
  L-valine + 2-oxoglutarate = 3-methyl-2-oxobutanoate + L-glutamate [RHEA:24813]
  L-isoleucine + 2-oxoglutarate = (S)-3-methyl-2-oxopentanoate + L-glutamate [RHEA:24801]
